L-lysine degradation via saccharopine pathway in Ameiurus melas

Class: Amino-acid degradation. Proteins placed by automatic annotation (unreviewed entries).

Other members. Genes: AMELA_G00126680 (A0A7J6AN50)
